# Protein biosynthesis > organelle machinery > plastidial ribosome > plastidial ribosome-associated proteins > ribosome biogenesis GTPase (RgbA)

Organism: Solanum lycopersicum
Source: MapMan bin assignment (PLAZA 5.0)

Genes assigned to this bin (1):
- LOC101252093 (DAR GTPase 3, chloroplastic)

Identifier: 17.7.2.3.7
Parent bin: Protein biosynthesis > organelle machinery > plastidial ribosome > plastidial ribosome-associated proteins
